One subsystem of Gut microbiome atlas model msp_0767, a genome-scale metabolic model of unclassified Tyzzerella (metagenomic species pangenome msp_0767): 14 reactions.
The model file names no subsystems; reactions are grouped by the subsystem or pathway that their identifiers have in BiGG, VMH, KEGG or MetaCyc, so a group may be only a fragment of its pathway.

1. 2,5-dioxopentanoate:NADP+ 5-oxidoreductase, EC 1.2.1.26
   H2O + NADP + 2,5-Dioxopentanoate → NADPH + 2-Oxoglutarate + 2 H+  (cytosol)

2. UTP:alpha-D-glucose-1-phosphate uridylyltransferase, EC 2.7.7.9
   UTP + Glucose-1-phosphate ⇌ PPi + UDP-glucose  (cytosol)

3. UDPglucose:NAD+ oxidoreductase, EC 1.1.1.22
   H2O + 2 NAD + UDP-glucose → 2 NADH + 3 H+ + UDPglucuronate  (cytosol)

4. D-xylose:NAD+ 1-oxidoreductase, EC 1.1.1.175, 1.1.1.121
   NAD + Xylose ⇌ NADH + H+ + D-Xylonolactone  (cytosol)

5. D-xylose:NADP+ 1-oxidoreductase, EC 1.1.1.179
   NADP + Xylose ⇌ NADPH + H+ + D-Xylonolactone  (cytosol)

6. ATP:D-xylulose 5-phosphotransferase, EC 2.7.1.17
   ATP + D-Lyxulose → ADP + D-Xylulose5-phosphate  (cytosol)

7. L-Arabitol:NAD+ 1-oxidoreductase, EC 1.1.1.21
   NADH + H+ + L-Arabinose → NAD + L-Lyxitol  (cytosol)

8. L-Arabitol:NADP+ 1-oxidoreductase, EC 1.1.1.21
   NADPH + H+ + L-Arabinose → NADP + L-Lyxitol  (cytosol)

9. L-Arabinose ketol-isomerase, EC 5.3.1.4
   L-Arabinose ⇌ L-Ribulose  (cytosol)

10. ATP:L-rhamnulose 1-phosphotransferase, EC 2.7.1.5
   ATP + L-Lyxulose ⇌ ADP + L-Xylulose 1-phosphate  (cytosol)

11. Xylitol:NADP+ 4-oxidoreductase (L-xylulose-forming), EC 1.1.1.10
   NADPH + H+ + L-Lyxulose → NADP + Xylitol  (cytosol)

12. D-mannonate hydro-lyase, EC 4.2.1.8
   D-Mannonate → H2O + 2-keto-3-deoxygluconate  (cytosol)

13. rxn05122, EC 3.2.1.67
   H2O + Digalacturonate → 2 D-Galacturonate  (cytosol)

14. beta-D-Glucuronoside glucuronosohydrolase, EC 3.2.1.31
   H2O + Glucuronide → Alcohol + Glucuronate  (cytosol)

Subsystem: Pentose and glucuronate interconversions